Organism: Zea mays B73
Source: MaizeGDB_E2P2_B73 E2P2 pathway table (computationally predicted pathway/genome database)

Reactions in order:
1. chitin + H2O => 2 chitodextrin (EC 3.2.1.14)
   enzyme: chitinase, encoded by Zm00001eb002620, Zm00001eb007850, Zm00001eb022500, Zm00001eb047940, Zm00001eb078720, Zm00001eb078730, Zm00001eb078740, Zm00001eb147120, Zm00001eb147140, Zm00001eb147150, Zm00001eb147160, Zm00001eb157820, Zm00001eb168350, Zm00001eb169950, Zm00001eb174340, Zm00001eb228500, Zm00001eb228510, Zm00001eb246640, Zm00001eb250900, Zm00001eb270440, Zm00001eb270450, Zm00001eb272050, Zm00001eb272090, Zm00001eb305260, Zm00001eb305270, Zm00001eb305280, Zm00001eb332350, Zm00001eb340820, Zm00001eb346860, Zm00001eb354540, Zm00001eb369810, Zm00001eb420850, Zm00001eb425600
2. a chitodextrin [out] => a chitodextrin [in]
   no enzyme is linked to this step in the database
3. a chitodextrin + n H2O => n N,N'-diacetylchitobiose + N,N',N''-triacetylchitotriose (EC 3.2.1.202)
   no enzyme is linked to this step in the database
4. N,N',N''-triacetylchitotriose + H2O => N,N'-diacetylchitobiose + N-acetyl-D-glucosamine (EC 3.2.1.52)
   no enzyme is linked to this step in the database
5. N,N'-diacetylchitobiose + H2O => 2 N-acetyl-D-glucosamine (EC 3.2.1.52)
   enzyme: beta-N-acetylhexosaminidase, encoded by Zm00001eb008880, Zm00001eb266300, Zm00001eb288150, Zm00001eb325280, Zm00001eb365840
   follows step 3

Genes (38): Zm00001eb002620, Zm00001eb007850, Zm00001eb022500, Zm00001eb047940, Zm00001eb078720, Zm00001eb078730, Zm00001eb078740, Zm00001eb147120, Zm00001eb147140, Zm00001eb147150, Zm00001eb147160, Zm00001eb157820, Zm00001eb168350, Zm00001eb169950, Zm00001eb174340, Zm00001eb228500, Zm00001eb228510, Zm00001eb246640, Zm00001eb250900, Zm00001eb270440, Zm00001eb270450, Zm00001eb272050, Zm00001eb272090, Zm00001eb305260, Zm00001eb305270, Zm00001eb305280, Zm00001eb332350, Zm00001eb340820, Zm00001eb346860, Zm00001eb354540, Zm00001eb369810, Zm00001eb420850, Zm00001eb425600, Zm00001eb008880, Zm00001eb266300, Zm00001eb288150, Zm00001eb325280, Zm00001eb365840

This is the pathway chitin degradation II (Vibrio)

Identifier: PWY-6902
Pathway class: Chitin Degradation; Glycan Pathways
Evidence in the reference record: computational

Summary (from the reference record of this pathway):
General Background Chitin is the second most abundant biologically produced polymer (cellulose is the most abundant). Chitin is found in the cell walls of fungi, yeast and green algae, as well as the exoskeletons of crustaceans (including planktonic types) and insects. In the marine environment chitin is an abundant polysaccharide that is a source of carbon and nitrogen for marine organisms. Its degradation by several genera of marine chitinolytic bacteria is part of the cycling of nutrients in ocean water. In addition to ocean water, chitinase genes have been identified in bacteria from freshwater and saline lakes, estuaries, and soil. Within bacteria, the ability to degrade chitin appears to be limited to the Proteobacteria, Bacteroidetes, Actinobacteria and Firmicutes (in [PMID 17933912] and reviewed in [PMID 21607543]). Some bacterial species have been shown to contain multiple chitinase genes to efficiently utilize different forms of chitin and some of its by-products [PMID 16535505]. Chitin degradation is also important in the terrestrial environment where it is degraded by chitinolytic enzymes in plants, fungi, insects and mammals, as well as other bacteria. The pathway shown here is the beginning of the chitin catabolic pathway as studied in the family Vibrionaceae (the later part of the pathway is described in chitin derivatives degradation. However, since the enzymes EC 3.2.1.14, chitinase and EC 3.2.1.52, β-N-acetylhexosaminidase are also found in many other organisms, this segment of the pathway is potentially present in a wide taxonomic range. About This Pathway The chitin catabolic pathway has been studied in species of the genus Vibrio [PMID 1761533, 11850417, 17933912, 19553519]. The proposed pathway shown here for Vibrio cholerae and Vibrio furnissii involves a core set of genes that appear to be conserved in members of the family Vibrionaceae. The predicted gene functions are based on a combination of biochemical evidence in Vibrio species, microarray expression data, experimental evidence, and bioinformatic predictions [PMID 17933912]. Overall, chitin utilization is a highly complex process that has been divided into several stages (sensing, attachment, extracellular degradation, uptake and catabolism) and involves many genes [PMID 14699052, 14983042]. The overall pathway spans the extracellular space, periplasm, and cytosol. This pathway shows reactions that can occur in the extracellular space and periplasm, as proposed and summarized in [PMID 17933912]. The cytosolic reactions are shown in pathway chitin derivatives degradation as indicated by the pathway link. Several extracellular chitinases break down the chitin polymer into chitodextrins greater than two residues in length (N-acetyl-D-glucosamine oligosaccharides, GlcNAcn) [PMID 9791107, 14983042, 16535505]. These oligosaccharides are transported into the periplasm via a specific outer membrane known as chitoporin [PMID 10913115]. Any GlcNAc monomers (N-acetyl-D-glucosamine) or GlcNAc dimers (N,N'-diacetylchitobiose) are believed to enter via nonspecific outer membrane porins (not shown) [PMID 17933912]. In the periplasm, chitodextrinases [PMID 8969204] and β-N-acetylglucosaminidases [PMID 8969205] degrade the GlcNAc oligosaccharides to monomers and dimers. The dimer (N,N'-diacetylchitobiose) is transported across the inner membrane into the cytosol by an ABC-type transporter (as shown in pathway chitin derivatives degradation) [PMID 14699052, 8969203, 17933912]. The monomer (N-acetyl-D-glucosamine) can be transported across the inner membrane into the cytosol with concomitant phosphorylation to N-acetyl-D-glucosamine 6-phosphate by a PTSGlcNAc transporter (as shown in pathway chitin derivatives degradation) [PMID 8969209, 14699052, 17933912]. The Vibrio furnissii GlcNAc/Glc PTS permease has been partially characterized [PMID 8969209]. Although not shown in this pathway, it has been suggested that because some forms of natural chitin can contain deacetylated residues (see chitin deacetylase and [PMID 16878976]) partially deacetylated chitooligosaccharides might also be found in the periplasm ([PMID 17933912]). For example, the disaccharide GlcNAc-GlcN (N-acetyl-β-D-glucosaminyl-(1→4)-D-glucosamine) was proposed to be catabolized in the periplasm by a deacetylase (VC1280) [PMID 17933912]. However, the VC1280 enzyme (see chitin oligosaccharide deacetylase) was shown by [PMID 17884842] to be secreted into the extracellular medium. It was specific for the penultimate GlcNAc moiety at the nonreducing end of chitooligosaccharides, but its action on substrate GlcNAc-GlcN was not experimentally tested. If the proposed product (GlcN)2 (chitobiose) is present in the periplasm, it could undergo PTS transport into the cytosol with concomitant phosphorylation [PMID 14983042, 17933912] as shown in pathway chitin derivatives degradation. Some other Vibrio species such as Vibrio parahaemolyticus and Vibrio alginolyticus, contain a gene that encodes an extracellular chitin disaccharide deacetylase, EC 3.5.1.105 (see chitin oligosaccharide deacetylase and chitin disaccharide deacetylase for these organisms, respectively). These enzymes hydrolyze the acetamide bond at the reducing end residue of N,N'-diacetylchitobiose (the major hydrolysis product of extracellular chitinase) to produce extracellular GlcNAc-GlcN (N-acetyl-β-D-glucosaminyl-(1→4)-D-glucosamine). This latter compound has been shown in Vibrio parahaemolyticus to be a specific inducer of chitinolytic enzyme synthesis and also a chemotactic attractant in these organisms [PMID 19553519, 21575022]. Carnivorous Plants A few plants have specialized their physiology to consume and digest insects as a source of nutrients [PMID 20009546]. Several species of carnivorous plants are known, including Nepenthes, popularly known as the pitcher plant. These plants produce pitchers, specialized morphological adaptations geared to trap, retain and digest insects [PMID 21135573]. The pitchers contain a highly acidic fluid rich in digestive enzymes. Studies have shown that when a prey is trapped the pH in the pitcher fluid drops due to the activity of proton pumps [PMID 11525511]. Several enzymes have been reported in the pitcher fluid, including β-D-xylosidase, β-1,3-glucanase and chitinases. The chitinases are essential for the degradation of the hard chitin exteriors of the insect prey [PMID 18183948].
